MapMan bin: Photosynthesis > photophosphorylation > cyclic electron flow > PGR5-PGRL1 complex > component PGR5
Species: Quercus lobata
Database: MapMan bin assignment (PLAZA 5.0)
Identifier: 1.1.6.1.1
Parent bin: Photosynthesis > photophosphorylation > cyclic electron flow > PGR5-PGRL1 complex

Genes assigned to this bin (1):
- PGR5 (proton gradient regulation 5)
